A KEGG organism pathway
Organism: Xanthobacter dioxanivorans (Prokaryotes > Bacteria > Alphaproteobacteria > Xanthobacter)
Genes are placed on KEGG's reference pathway by orthology. The organism may not use every step.

Reactions:
- L-Methionine => S-Adenosyl-L-methionine. Orthophosphate + Diphosphate + S-Adenosyl-L-methionine <=> ATP + L-Methionine + H2O (R00177, EC 2.5.1.6). Catalysed by S-adenosylmethionine synthetase: EZH22_07640.
- 3-Dehydroshikimate => 3,5-Dehydroshikimate. 3-Dehydroshikimate + NADP+ <=> 3,5-Dehydroshikimate + NADPH + H+ (R12885, EC 1.1.1.25). Catalysed by shikimate dehydrogenase: EZH22_07705.

The pathway described above: Biosynthesis of various plant secondary metabolites - Xanthobacter dioxanivorans
KEGG pathway xdi00999
Class: Metabolism > Biosynthesis of other secondary metabolites
